2582419.3 (emmamglass/ProbioticsAndWomensHealth): genome-scale metabolic model of Dialister hominis
File 2582419.3.sbml in the GitHub repository emmamglass/ProbioticsAndWomensHealth.

The model has 999 reactions, 1102 metabolites and 674 genes. Metabolites by compartment: cytosol 1055, extracellular 47.
The model file names no subsystems; reactions are grouped by the subsystem or pathway that their identifiers have in BiGG, VMH, KEGG or MetaCyc, so a group may be only a fragment of its pathway.

Subsystems (reactions, genes):
- Reactions with no subsystem: 104, 93
- Purine metabolism: 72, 62
- Pyrimidine metabolism: 65, 44
- Exchange and demand reactions: 48, 0
- Porphyrin and chlorophyll metabolism: 43, 46
- Transport: 42, 0
- Fatty acid biosynthesis: 33, 10
- Cysteine and methionine metabolism: 28, 34
- Arginine and proline metabolism: 21, 23
- Phenylalanine, tyrosine and tryptophan biosynthesis: 19, 34
- Glycine, serine and threonine metabolism: 18, 21
- Nicotinate and nicotinamide metabolism: 17, 19
- Lipopolysaccharide biosynthesis: 17, 20
- Glycolysis / Gluconeogenesis: 16, 23
- One carbon pool by folate: 16, 12
- Pentose phosphate pathway: 15, 18
- Alanine, aspartate and glutamate metabolism: 15, 18
- Folate biosynthesis: 13, 10
- Lysine biosynthesis: 13, 23
- Ubiquinone and other terpenoid-quinone biosynthesis: 13, 18
- Terpenoid backbone biosynthesis: 13, 7
- Riboflavin metabolism: 12, 12
- Glycerophospholipid metabolism: 12, 11
- Histidine metabolism: 11, 12
- Valine, leucine and isoleucine degradation: 10, 9
- Phenylalanine metabolism: 10, 15
- Chlorocyclohexane and chlorobenzene degradation: 10, 5
- Pantothenate and CoA biosynthesis: 9, 6
- Tryptophan metabolism: 8, 7
- Glycerolipid metabolism: 8, 9
- Drug metabolism - other enzymes: 8, 9
- Tyrosine metabolism: 8, 8
- Valine, leucine and isoleucine biosynthesis: 8, 6
- Amino sugar and nucleotide sugar metabolism: 8, 9
- Vitamin B6 metabolism: 8, 6
- Peptidoglycan biosynthesis: 8, 10
- Fatty Acid Degradation: 7, 10
- Chloroalkane and chloroalkene degradation: 7, 9
- Pyruvate metabolism: 7, 11
- Fructose and mannose metabolism: 7, 11
- Methane metabolism: 7, 6
- Thiamine metabolism: 7, 8
- Galactose metabolism: 7, 6
- Biotin metabolism: 7, 7
- Selenocompound metabolism: 6, 20
- Nitrogen metabolism: 6, 7
- Glucosinolate biosynthesis: 6, 2
- Benzoate degradation: 6, 11
- Pentose and glucuronate interconversions: 5, 10
- beta-Alanine metabolism: 5, 7
- Glyoxylate and dicarboxylate metabolism: 5, 7
- Starch and sucrose metabolism: 5, 6
- Sulfur metabolism: 5, 5
- Cyanoamino acid metabolism: 5, 4
- Glutathione metabolism: 5, 4
- Citrate cycle (TCA cycle): 4, 7
- Aminobenzoate degradation: 4, 5
- Styrene degradation: 4, 5
- Ascorbate and aldarate metabolism: 3, 5
- Drug metabolism - cytochrome P450: 3, 4
- Carbon fixation in photosynthetic organisms: 3, 7
- Xylene degradation: 3, 3
- fatty acid beta-oxidation II (peroxisome): 3, 2
- Ether lipid metabolism: 3, 2
- D-Alanine metabolism: 3, 4
- D-Glutamine and D-glutamate metabolism: 3, 3
- Limonene and pinene degradation: 2, 6
- C5-Branched dibasic acid metabolism: 2, 3
- Propanoate metabolism: 2, 2
- Caprolactam degradation: 2, 6
- Naphthalene degradation: 2, 5
- Aminoacyl-tRNA biosynthesis: 2, 3
- Butirosin and neomycin biosynthesis: 2, 6
- molybdenum cofactor biosynthesis: 2, 3
- Taurine and hypotaurine metabolism: 2, 3
- Phenylpropanoid biosynthesis: 2, 2
- Fluorobenzoate degradation: 2, 2
- Toluene degradation: 2, 2
- Arachidonic acid metabolism: 2, 1
- Phosphonate and phosphinate metabolism: 2, 1
- D-Arginine and D-ornithine metabolism: 2, 1
- pyoverdine I biosynthesis: 2, 0
- archaetidylserine and archaetidylethanolamine biosynthesis: 2, 0
- Metabolism of xenobiotics by cytochrome P450: 1, 4
- Retinol metabolism: 1, 4
- Biosynthesis of ansamycins: 1, 4
- ribose phosphorylation: 1, 1
- Kdo transfer to lipid IVA III (Chlamydia): 1, 3
- superpathway of seleno-compound metabolism: 1, 1
- superpathway of (Kdo)2-lipid A biosynthesis: 1, 1
- N-Glycan biosynthesis: 1, 4
- Streptomycin biosynthesis: 1, 1
- enterobacterial common antigen biosynthesis: 1, 1
- Fatty acid elongation: 1, 1
- Steroid degradation: 1, 1
- Lysine degradation: 1, 1
- Penicillin and cephalosporin biosynthesis: 1, 1
- Synthesis and degradation of ketone bodies: 1, 1
- Biosynthesis of type II polyketide backbone: 1, 1
- Biosynthesis of unsaturated fatty acids: 1, 1
- Sphingolipid metabolism: 1, 1
- Steroid biosynthesis: 1, 1
- S-methyl-5'-thioadenosine degradation III: 1, 1
- glycerol degradation V: 1, 1
- rubber biosynthesis: 1, 0
- nitrite-dependent anaerobic methane oxidation: 1, 0
- nitrate reduction I (denitrification): 1, 0
- iron reduction and absorption: 1, 0
- mevalonate pathway II (archaea): 1, 0
- L-lysine biosynthesis I: 1, 0
- L-leucine degradation I: 1, 0
- oxalate degradation I: 1, 0
- L-methionine biosynthesis IV (archaea): 1, 0
- Monoterpenoid biosynthesis: 1, 0
- poly(ribitol phosphate) wall teichoic acid biosynthesis I (B. subtilis): 1, 0
- 9-decynoate biosynthesis: 1, 0
- 4-aminophenol degradation: 1, 0
- hydrogen production I: 1, 0

Biomass reaction Biomass Reaction: 0.4 Protein biosynthesis + 0.15 RNA transcription + 0.05 DNA replication + 0.05 Lipid + 0.2 Cell Wall polymer + 0.2 Cofactor Pool + 20 H2O + 20 ATP => Biomass + 20 ADP + 20 Phosphate